IMP biosynthesis via de novo pathway in Flavobacterium sinopsychrotolerans

Class: Purine metabolism. Proteins placed by automatic annotation (unreviewed entries).

Sub-pathway: IMP from 5-formamido-1-(5-phospho-D-ribosyl)imidazole-4-carboxamide
Step 1 of 1: IMP cyclohydrolase (EC 3.5.4.10); phosphoribosylaminoimidazolecarboxamide formyltransferase (EC 2.1.2.3). Genes: purH (SAMN04487942_3046, A0A1H8QLL3)
  IMP + H2O = 5-formamido-1-(5-phospho-D-ribosyl)imidazole-4-carboxamide [RHEA:18445]
  (6R)-10-formyltetrahydrofolate + 5-amino-1-(5-phospho-beta-D-ribosyl)imidazole-4-carboxamide = 5-formamido-1-(5-phospho-D-ribosyl)imidazole-4-carboxamide + (6S)-5,6,7,8-tetrahydrofolate [RHEA:22192]

Sub-pathway: N(1)-(5-phospho-D-ribosyl)glycinamide from 5-phospho-alpha-D-ribose 1-diphosphate
Step 2 of 2: phosphoribosylamine--glycine ligase (EC 6.3.4.13). Genes: purD (SAMN04487942_1055, A0A1H8JMM3)
  5-phospho-beta-D-ribosylamine + glycine + ATP = N(1)-(5-phospho-beta-D-ribosyl)glycinamide + ADP + phosphate + H(+) [RHEA:17453]

Sub-pathway: N(2)-formyl-N(1)-(5-phospho-D-ribosyl)glycinamide from N(1)-(5-phospho-D-ribosyl)glycinamide (10-formyl THF route)
Step 1 of 1: phosphoribosylglycinamide formyltransferase 1 (EC 2.1.2.2). Genes: purN (SAMN04487942_0898, A0A1H8J7N9)
  N(1)-(5-phospho-beta-D-ribosyl)glycinamide + (6R)-10-formyltetrahydrofolate = N(2)-formyl-N(1)-(5-phospho-beta-D-ribosyl)glycinamide + (6S)-5,6,7,8-tetrahydrofolate + H(+) [RHEA:15053]

Sub-pathway: N(2)-formyl-N(1)-(5-phospho-D-ribosyl)glycinamide from N(1)-(5-phospho-D-ribosyl)glycinamide (formate route)
Step 1 of 1: phosphoribosylglycinamide formyltransferase 2 (EC 6.3.1.21). Genes: purT (SAMN04487942_0586, A0A1H8IJN6)
  N(1)-(5-phospho-beta-D-ribosyl)glycinamide + formate + ATP = N(2)-formyl-N(1)-(5-phospho-beta-D-ribosyl)glycinamide + ADP + phosphate + H(+) [RHEA:24829]

Sub-pathway: 5-amino-1-(5-phospho-D-ribosyl)imidazole from N(2)-formyl-N(1)-(5-phospho-D-ribosyl)glycinamide
Step 1 of 2: phosphoribosylformylglycinamidine synthase (EC 6.3.5.3). Genes: purL (SAMN04487942_1184, A0A1H8KI54)
  N(2)-formyl-N(1)-(5-phospho-beta-D-ribosyl)glycinamide + L-glutamine + ATP + H2O = 2-formamido-N(1)-(5-O-phospho-beta-D-ribosyl)acetamidine + L-glutamate + ADP + phosphate + H(+) [RHEA:17129]
Step 2 of 2: phosphoribosylformylglycinamidine cyclo-ligase (EC 6.3.3.1). Genes: SAMN04487942_0051 (A0A1H8RH40)
  2-formamido-N(1)-(5-O-phospho-beta-D-ribosyl)acetamidine + ATP = 5-amino-1-(5-phospho-beta-D-ribosyl)imidazole + ADP + phosphate + H(+) [RHEA:23032]

Sub-pathway: 5-amino-1-(5-phospho-D-ribosyl)imidazole-4-carboxylate from 5-amino-1-(5-phospho-D-ribosyl)imidazole (N5-CAIR route)
Step 1 of 2: 5-(carboxyamino)imidazole ribonucleotide synthase (EC 6.3.4.18). Genes: purK (SAMN04487942_3180, A0A1H8R2B7)
  5-amino-1-(5-phospho-beta-D-ribosyl)imidazole + hydrogencarbonate + ATP = 5-carboxyamino-1-(5-phospho-D-ribosyl)imidazole + ADP + phosphate + 2 H(+) [RHEA:19317]
Step 2 of 2: 5-(carboxyamino)imidazole ribonucleotide mutase (EC 5.4.99.18). Genes: purE (SAMN04487942_3179, A0A1H8R1M1)
  5-carboxyamino-1-(5-phospho-D-ribosyl)imidazole + H(+) = 5-amino-1-(5-phospho-D-ribosyl)imidazole-4-carboxylate [RHEA:13193]

Sub-pathway: 5-amino-1-(5-phospho-D-ribosyl)imidazole-4-carboxamide from 5-amino-1-(5-phospho-D-ribosyl)imidazole-4-carboxylate
Step 1 of 2: phosphoribosylaminoimidazolesuccinocarboxamide synthase (EC 6.3.2.6). Genes: purC (SAMN04487942_0006, A0A1H8RD80)
  5-amino-1-(5-phospho-D-ribosyl)imidazole-4-carboxylate + L-aspartate + ATP = (2S)-2-[5-amino-1-(5-phospho-beta-D-ribosyl)imidazole-4-carboxamido]succinate + ADP + phosphate + 2 H(+) [RHEA:22628]
Step 2 of 2: adenylosuccinate lyase (EC 4.3.2.2). Genes: SAMN04487942_1209 (A0A1H8KK13)
  (2S)-2-[5-amino-1-(5-phospho-beta-D-ribosyl)imidazole-4-carboxamido]succinate = 5-amino-1-(5-phospho-beta-D-ribosyl)imidazole-4-carboxamide + fumarate [RHEA:23920]
  N(6)-(1,2-dicarboxyethyl)-AMP = fumarate + AMP [RHEA:16853]

Sub-pathway: formate from 10-formyl-5,6,7,8-tetrahydrofolate
Step 1 of 1: formyltetrahydrofolate deformylase (EC 3.5.1.10). Genes: purU (SAMN04487942_0066, A0A1H8RJ19)
  (6R)-10-formyltetrahydrofolate + H2O = (6S)-5,6,7,8-tetrahydrofolate + formate + H(+) [RHEA:19833]
